A KEGG organism pathway
Organism: Sideroxyarcus emersonii (Prokaryotes > Bacteria > Betaproteobacteria > Sideroxyarcus)
Genes are placed on KEGG's reference pathway by orthology. The organism may not use every step.

Reaction sequence 1 (genes listed for only part of it)
(1) Pyruvate => (R)-2-Methylmalate. Reaction R07399. No gene is listed for this step.
(2) (R)-2-Methylmalate <=> 2-Methylmaleate. (R)-2-Methylmalate <=> 2-Methylmaleate + H2O (R03896, EC 4.2.1.35). Catalysed by 3-isopropylmalate/(R)-2-methylmalate dehydratase large subunit: MIZ01_1879; 3-isopropylmalate/(R)-2-methylmalate dehydratase small subunit: MIZ01_1877.
(3) 2-Methylmaleate <=> D-erythro-3-Methylmalate. 2-Methylmaleate + H2O <=> D-erythro-3-Methylmalate (R03898, EC 4.2.1.35). Catalysed by 3-isopropylmalate/(R)-2-methylmalate dehydratase large subunit: MIZ01_1879; 3-isopropylmalate/(R)-2-methylmalate dehydratase small subunit: MIZ01_1877.
(4) D-erythro-3-Methylmalate <=> 2-Oxobutanoate. 2-Oxobutanoate + CO2 + NADH + H+ <=> D-erythro-3-Methylmalate + NAD+ (R00994, EC 1.1.1.85). Catalysed by 3-isopropylmalate dehydrogenase: MIZ01_1876.

Further reactions
* Pyruvate => (S)-2-Acetolactate. (S)-2-Acetolactate + CO2 <=> 2 Pyruvate (R00226, EC 2.2.1.6). Catalysed by acetolactate synthase I/II/III large subunit: MIZ01_0508, MIZ01_2142; acetolactate synthase I/III small subunit: MIZ01_2141.
* Itaconate <=> Itaconyl-CoA. ATP + Itaconate + CoA <=> ADP + Orthophosphate + Itaconyl-CoA (R02404, EC 6.2.1.5). Catalysed by succinyl-CoA synthetase alpha subunit: MIZ01_0416; succinyl-CoA synthetase beta subunit: MIZ01_0415.

Compounds on the reference map, across all species
Pyruvate; Acetyl-CoA; L-Glutamate; 2-Oxoglutarate; Acetate; Glyoxylate; Propanoyl-CoA; 2-Oxobutanoate; cis-Aconitate; Itaconate; Itaconyl-CoA; 4-Methylene-L-glutamate; (R)-Acetoin; (3S)-Citramalyl-CoA; 4-Methylene-L-glutamine; Mesaconate; 2-Methylmaleate; trans-Aconitate; (R)-2-Methylmalate; (S)-2-Methylmalate; 2-Hydroxyglutarate; Propanoyl phosphate; L-threo-3-Methylaspartate; (S)-2-Acetolactate; L-erythro-3-Methylmalyl-CoA; 2-Methylfumaryl-CoA; L-threo-3-Methylmalate; Methyloxaloacetate; D-threo-3-Methylmalate; D-erythro-3-Methylmalate; Parapyruvate; 4-Hydroxy-4-methylglutamate; 4-Methylene-2-oxoglutarate; 4-Methyl-L-glutamate; 2-Hydroxyparaconate

This pathway is C5-Branched dibasic acid metabolism - Sideroxyarcus emersonii.
KEGG pathway seme00660
Class: Metabolism > Carbohydrate metabolism

Related pathways
* Glycolysis / Gluconeogenesis; Citrate cycle (TCA cycle); Alanine, aspartate and glutamate metabolism; Valine, leucine and isoleucine biosynthesis; Pyruvate metabolism; Propanoate metabolism; Nicotinate and nicotinamide metabolism
